Organism: Glacieibacterium frigidum. Proteins placed by automatic annotation (unreviewed entries).

Sub-pathway: 1-deoxy-D-xylulose 5-phosphate from D-glyceraldehyde 3-phosphate and pyruvate
Step 1 of 1: 1-deoxy-D-xylulose-5-phosphate synthase (EC 2.2.1.7). Genes: dxs (FMM06_07450, A0A552UI97)
  D-glyceraldehyde 3-phosphate + pyruvate + H(+) = 1-deoxy-D-xylulose 5-phosphate + CO2 [RHEA:12605]

Pathway: 1-deoxy-D-xylulose 5-phosphate biosynthesis (metabolic intermediate biosynthesis) in Glacieibacterium frigidum.
